# Pentose phosphate pathway - Psychroflexus sp. ALD_RP9
KEGG pathway psyd00030
Organism: Psychroflexus sp. ALD_RP9 (Prokaryotes > Bacteria > Bacteroidota > Psychroflexus)
The steps and any description are KEGG's general ones. This genome's genes are matched to them by orthology.
Only part of this genome's gene assignments is listed here.
Class: Metabolism > Carbohydrate metabolism

Pentose phosphate pathway, non-oxidative phase, fructose-6P => ribose-5P (module M00007, complete in this genome):
1. D-Fructose 6-phosphate + D-Glyceraldehyde 3-phosphate <=> D-Erythrose 4-phosphate + D-Xylulose 5-phosphate (R01067, EC 2.2.1.1). Catalysed by transketolase: IMZ30_08355, IMZ30_08360.
2. D-Erythrose 4-phosphate + D-Fructose 6-phosphate <=> Sedoheptulose 7-phosphate + D-Glyceraldehyde 3-phosphate. Sedoheptulose 7-phosphate + D-Glyceraldehyde 3-phosphate <=> D-Erythrose 4-phosphate + D-Fructose 6-phosphate (R08575, EC 2.2.1.2). Catalysed by transaldolase: fsa (IMZ30_01430).
3. Sedoheptulose 7-phosphate + D-Glyceraldehyde 3-phosphate <=> D-Ribose 5-phosphate + D-Xylulose 5-phosphate (R01641, EC 2.2.1.1). Catalysed by transketolase: IMZ30_08355, IMZ30_08360.
4. D-Xylulose 5-phosphate <=> D-Ribulose 5-phosphate. D-Ribulose 5-phosphate <=> D-Xylulose 5-phosphate (R01529, EC 5.1.3.1). Catalysed by ribulose-phosphate 3-epimerase: IMZ30_09970.
5. D-Ribulose 5-phosphate <=> D-Ribose 5-phosphate. D-Ribose 5-phosphate <=> D-Ribulose 5-phosphate (R01056, EC 5.3.1.6). Catalysed by ribose 5-phosphate isomerase B: rpiB (IMZ30_05385).

Pentose phosphate pathway (Pentose phosphate cycle) (module M00004, partly present):
1. beta-D-Glucose 6-phosphate => D-Glucono-1,5-lactone 6-phosphate. Reaction R02736 or R10907.
2. D-Glucono-1,5-lactone 6-phosphate => 6-Phospho-D-gluconate. Reaction R02035.
3. 6-Phospho-D-gluconate => D-Ribulose 5-phosphate. Reaction R01528 or R10221.
4. D-Ribulose 5-phosphate <=> D-Xylulose 5-phosphate. Reaction R01529 (IMZ30_09970), as in step 4 of module M00007.
5. From the product of step 3: D-Ribulose 5-phosphate <=> D-Ribose 5-phosphate. Reaction R01056 (rpiB), as in step 5 of module M00007.
6. D-Ribose 5-phosphate + D-Xylulose 5-phosphate <=> Sedoheptulose 7-phosphate + D-Glyceraldehyde 3-phosphate. Reaction R01641 (IMZ30_08355, IMZ30_08360), as in step 3 of module M00007.
7. Sedoheptulose 7-phosphate + D-Glyceraldehyde 3-phosphate <=> D-Erythrose 4-phosphate + D-Fructose 6-phosphate. Reaction R08575 (fsa), as in step 2 of module M00007.
8. D-Erythrose 4-phosphate + D-Xylulose 5-phosphate <=> D-Fructose 6-phosphate + D-Glyceraldehyde 3-phosphate. Reaction R01067 (IMZ30_08355, IMZ30_08360), as in step 1 of module M00007.
9. D-Fructose 6-phosphate <=> alpha-D-Glucose 6-phosphate. alpha-D-Glucose 6-phosphate <=> D-Fructose 6-phosphate (R13199, EC 5.3.1.9). Catalysed by glucose-6-phosphate isomerase: pgi (IMZ30_00755).
10. alpha-D-Glucose 6-phosphate <=> beta-D-Glucose 6-phosphate (R02739, EC 5.3.1.9). Catalysed by glucose-6-phosphate isomerase: pgi.

Formaldehyde assimilation, ribulose monophosphate pathway (module M00345, partly present):
1. D-Ribulose 5-phosphate + Formaldehyde <=> D-arabino-Hex-3-ulose 6-phosphate. Reaction R05338.
2. D-arabino-Hex-3-ulose 6-phosphate <=> D-Fructose 6-phosphate. Reaction R05339.
3. D-Fructose 6-phosphate => D-Fructose 1,6-bisphosphate. ATP + D-Fructose 6-phosphate <=> ADP + D-Fructose 1,6-bisphosphate (R00756, EC 2.7.1.11). Catalysed by 6-phosphofructokinase 1: pfkA (IMZ30_00770).
4. D-Fructose 1,6-bisphosphate <=> D-Glyceraldehyde 3-phosphate. D-Fructose 1,6-bisphosphate <=> Glycerone phosphate + D-Glyceraldehyde 3-phosphate (R01068, EC 4.1.2.13). Catalysed by fructose-bisphosphate aldolase, class II: fbaA (IMZ30_10265).

Further reactions:
- D-Ribose 5-phosphate <=> 5-Phospho-alpha-D-ribose 1-diphosphate. ATP + D-Ribose 5-phosphate <=> AMP + 5-Phospho-alpha-D-ribose 1-diphosphate (R01049, EC 2.7.6.1). Catalysed by ribose-phosphate pyrophosphokinase: IMZ30_07000.
- D-Fructose 1,6-bisphosphate => D-Fructose 6-phosphate. D-Fructose 1,6-bisphosphate + H2O <=> D-Fructose 6-phosphate + Orthophosphate (R00762, EC 3.1.3.11). Catalysed by fructose-1,6-bisphosphatase I: fbp (IMZ30_06020).
- alpha-D-Glucose 6-phosphate <=> beta-D-Fructose 6-phosphate (R02740, EC 5.3.1.9). Catalysed by glucose-6-phosphate isomerase: pgi.
- 2-Deoxy-D-ribose 5-phosphate <=> D-Glyceraldehyde 3-phosphate. 2-Deoxy-D-ribose 5-phosphate <=> D-Glyceraldehyde 3-phosphate + Acetaldehyde (R01066, EC 4.1.2.4). Catalysed by deoxyribose-phosphate aldolase: deoC (IMZ30_00845).

Modules complete in this genome:
- PRPP biosynthesis, ribose-5P => PRPP (M00005)
- Pentose phosphate pathway, non-oxidative phase, fructose-6P => ribose-5P (M00007)
